One subsystem of ecModel (Yeast-Species-GEMs, ec_Saccharomyces_cerevisiae_GEM), a genome-scale metabolic model of Saccharomyces cerevisiae S288C: 1381 reactions and 311 genes (part 7 of 8).

1057. PA phosphatase (1-18:1, 2-16:1), vacuolar membrane (No1)
   H2O [vacuolar membrane] + phosphatidate (1-18:1, 2-16:1) [vacuolar membrane] + 2.8735e-06 prot_Q05521 [cytoplasm] => phosphate [vacuolar membrane] + diglyceride (1-18:1, 2-16:1) [vacuolar membrane]
   Genes: DPP1

1058. DGPP phosphatase (1-16:0, 2-18:1), vacuolar membrane (No1)
   H2O [vacuolar membrane] + 1,2-diacylglycerol 3-diphosphate (1-16:0, 2-18:1) [vacuolar membrane] + 2.8735e-06 prot_Q05521 [cytoplasm] => phosphate [vacuolar membrane] + phosphatidate (1-16:0, 2-18:1) [vacuolar membrane] + H+ [vacuolar membrane]
   Genes: DPP1

1059. PA phosphatase (1-16:0, 2-18:1), vacuolar membrane (No1)
   H2O [vacuolar membrane] + phosphatidate (1-16:0, 2-18:1) [vacuolar membrane] + 2.8735e-06 prot_Q05521 [cytoplasm] => phosphate [vacuolar membrane] + diglyceride (1-16:0, 2-18:1) [vacuolar membrane]
   Genes: DPP1

1060. DGPP phosphatase (1-16:1, 2-18:1), vacuolar membrane (No1)
   H2O [vacuolar membrane] + 1,2-diacylglycerol 3-diphosphate (1-16:1, 2-18:1) [vacuolar membrane] + 2.8735e-06 prot_Q05521 [cytoplasm] => phosphate [vacuolar membrane] + phosphatidate (1-16:1, 2-18:1) [vacuolar membrane] + H+ [vacuolar membrane]
   Genes: DPP1

1061. PA phosphatase (1-16:1, 2-18:1), vacuolar membrane (No1)
   H2O [vacuolar membrane] + phosphatidate (1-16:1, 2-18:1) [vacuolar membrane] + 2.8735e-06 prot_Q05521 [cytoplasm] => phosphate [vacuolar membrane] + diglyceride (1-16:1, 2-18:1) [vacuolar membrane]
   Genes: DPP1

1062. DGPP phosphatase (1-18:0, 2-18:1), vacuolar membrane (No1)
   H2O [vacuolar membrane] + 1,2-diacylglycerol 3-diphosphate (1-18:0, 2-18:1) [vacuolar membrane] + 2.8735e-06 prot_Q05521 [cytoplasm] => phosphate [vacuolar membrane] + phosphatidate (1-18:0, 2-18:1) [vacuolar membrane] + H+ [vacuolar membrane]
   Genes: DPP1

1063. PA phosphatase (1-18:0, 2-18:1), vacuolar membrane (No1)
   H2O [vacuolar membrane] + phosphatidate (1-18:0, 2-18:1) [vacuolar membrane] + 2.8735e-06 prot_Q05521 [cytoplasm] => phosphate [vacuolar membrane] + diglyceride (1-18:0, 2-18:1) [vacuolar membrane]
   Genes: DPP1

1064. DGPP phosphatase (1-18:1, 2-18:1), vacuolar membrane (No1)
   H2O [vacuolar membrane] + 1,2-diacylglycerol 3-diphosphate (1-18:1, 2-18:1) [vacuolar membrane] + 2.8735e-06 prot_Q05521 [cytoplasm] => phosphate [vacuolar membrane] + phosphatidate (1-18:1, 2-18:1) [vacuolar membrane] + H+ [vacuolar membrane]
   Genes: DPP1

1065. PA phosphatase (1-18:1, 2-18:1), vacuolar membrane (No1)
   H2O [vacuolar membrane] + phosphatidate (1-18:1, 2-18:1) [vacuolar membrane] + 2.8735e-06 prot_Q05521 [cytoplasm] => phosphate [vacuolar membrane] + diglyceride (1-18:1, 2-18:1) [vacuolar membrane]
   Genes: DPP1

1066. lysoPA phosphatase (16:0), vacuolar membrane (No1)
   H2O [vacuolar membrane] + 1-acyl-sn-glycerol 3-phosphate (16:0) [vacuolar membrane] + 2.8735e-06 prot_Q05521 [cytoplasm] => phosphate [vacuolar membrane] + 1-monoglyceride (16:0) [vacuolar membrane]
   Genes: DPP1

1067. lysoPA phosphatase (16:1), vacuolar membrane (No1)
   H2O [vacuolar membrane] + 1-acyl-sn-glycerol 3-phosphate (16:1) [vacuolar membrane] + 2.8735e-06 prot_Q05521 [cytoplasm] => phosphate [vacuolar membrane] + 1-monoglyceride (16:1) [vacuolar membrane]
   Genes: DPP1

1068. lysoPA phosphatase (18:0), vacuolar membrane (No1)
   H2O [vacuolar membrane] + 1-acyl-sn-glycerol 3-phosphate (18:0) [vacuolar membrane] + 2.8735e-06 prot_Q05521 [cytoplasm] => phosphate [vacuolar membrane] + 1-monoglyceride (18:0) [vacuolar membrane]
   Genes: DPP1

1069. lysoPA phosphatase (18:1), vacuolar membrane (No1)
   H2O [vacuolar membrane] + 1-acyl-sn-glycerol 3-phosphate (18:1) [vacuolar membrane] + 2.8735e-06 prot_Q05521 [cytoplasm] => phosphate [vacuolar membrane] + 1-monoglyceride (18:1) [vacuolar membrane]
   Genes: DPP1

1070. TAG lipase (1-16:0, 2-16:1, 3-16:0), lipid particle (arm)
   triglyceride (1-16:0, 2-16:1, 3-16:0) + H2O => pmet_r_3264  (lipid particle)
   Genes: LDH1 or ATG15 or TGL4 or TGL3 or TGL5

1071. TAG lipase (1-16:0, 2-16:1, 3-16:0), lipid particle (No1)
   pmet_r_3264 [lipid particle] + 2.2584e-05 prot_P38139 [cytoplasm] => H+ [lipid particle] + palmitate [lipid particle] + diglyceride (1-16:0, 2-16:1) [lipid particle]
   Genes: LDH1

1072. TAG lipase (1-16:0, 2-16:1, 3-16:0), lipid particle (No2)
   pmet_r_3264 [lipid particle] + 2.2584e-05 prot_P25641 [cytoplasm] => H+ [lipid particle] + palmitate [lipid particle] + diglyceride (1-16:0, 2-16:1) [lipid particle]
   Genes: ATG15

1073. TAG lipase (1-16:0, 2-16:1, 3-16:0), lipid particle (No3)
   2.2584e-05 prot_P36165 [cytoplasm] + pmet_r_3264 [lipid particle] => H+ [lipid particle] + palmitate [lipid particle] + diglyceride (1-16:0, 2-16:1) [lipid particle]
   Genes: TGL4

1074. TAG lipase (1-16:0, 2-16:1, 3-16:0), lipid particle (No4)
   pmet_r_3264 [lipid particle] + 2.2584e-05 prot_P40308 [cytoplasm] => H+ [lipid particle] + palmitate [lipid particle] + diglyceride (1-16:0, 2-16:1) [lipid particle]
   Genes: TGL3

1075. TAG lipase (1-16:0, 2-16:1, 3-16:0), lipid particle (No5)
   2.2584e-05 prot_Q12043 [cytoplasm] + pmet_r_3264 [lipid particle] => H+ [lipid particle] + palmitate [lipid particle] + diglyceride (1-16:0, 2-16:1) [lipid particle]
   Genes: TGL5

1076. TAG lipase (1-16:0, 2-16:1, 3-16:1), lipid particle (arm)
   triglyceride (1-16:0, 2-16:1, 3-16:1) + H2O => pmet_r_3265  (lipid particle)
   Genes: LDH1 or TGL4 or TGL3 or TGL5

1077. TAG lipase (1-16:0, 2-16:1, 3-16:1), lipid particle (No1)
   2.2584e-05 prot_P38139 [cytoplasm] + pmet_r_3265 [lipid particle] => H+ [lipid particle] + palmitoleate [lipid particle] + diglyceride (1-16:0, 2-16:1) [lipid particle]
   Genes: LDH1

1078. TAG lipase (1-16:0, 2-16:1, 3-16:1), lipid particle (No2)
   2.2584e-05 prot_P36165 [cytoplasm] + pmet_r_3265 [lipid particle] => H+ [lipid particle] + palmitoleate [lipid particle] + diglyceride (1-16:0, 2-16:1) [lipid particle]
   Genes: TGL4

1079. TAG lipase (1-16:0, 2-16:1, 3-16:1), lipid particle (No3)
   2.2584e-05 prot_P40308 [cytoplasm] + pmet_r_3265 [lipid particle] => H+ [lipid particle] + palmitoleate [lipid particle] + diglyceride (1-16:0, 2-16:1) [lipid particle]
   Genes: TGL3

1080. TAG lipase (1-16:0, 2-16:1, 3-16:1), lipid particle (No4)
   2.2584e-05 prot_Q12043 [cytoplasm] + pmet_r_3265 [lipid particle] => H+ [lipid particle] + palmitoleate [lipid particle] + diglyceride (1-16:0, 2-16:1) [lipid particle]
   Genes: TGL5

1081. TAG lipase (1-16:0, 2-16:1, 3-18:0), lipid particle (arm)
   triglyceride (1-16:0, 2-16:1, 3-18:0) + H2O => pmet_r_3266  (lipid particle)
   Genes: LDH1 or TGL4 or TGL3 or TGL5

1082. TAG lipase (1-16:0, 2-16:1, 3-18:0), lipid particle (No1)
   2.2584e-05 prot_P38139 [cytoplasm] + pmet_r_3266 [lipid particle] => H+ [lipid particle] + stearate [lipid particle] + diglyceride (1-16:0, 2-16:1) [lipid particle]
   Genes: LDH1

1083. TAG lipase (1-16:0, 2-16:1, 3-18:0), lipid particle (No2)
   2.2584e-05 prot_P36165 [cytoplasm] + pmet_r_3266 [lipid particle] => H+ [lipid particle] + stearate [lipid particle] + diglyceride (1-16:0, 2-16:1) [lipid particle]
   Genes: TGL4

1084. TAG lipase (1-16:0, 2-16:1, 3-18:0), lipid particle (No3)
   2.2584e-05 prot_P40308 [cytoplasm] + pmet_r_3266 [lipid particle] => H+ [lipid particle] + stearate [lipid particle] + diglyceride (1-16:0, 2-16:1) [lipid particle]
   Genes: TGL3

1085. TAG lipase (1-16:0, 2-16:1, 3-18:0), lipid particle (No4)
   2.2584e-05 prot_Q12043 [cytoplasm] + pmet_r_3266 [lipid particle] => H+ [lipid particle] + stearate [lipid particle] + diglyceride (1-16:0, 2-16:1) [lipid particle]
   Genes: TGL5

1086. TAG lipase (1-16:0, 2-16:1, 3-18:1), lipid particle (arm)
   triglyceride (1-16:0, 2-16:1, 3-18:1) + H2O => pmet_r_3267  (lipid particle)
   Genes: LDH1 or TGL4 or TGL3 or TGL5

1087. TAG lipase (1-16:0, 2-16:1, 3-18:1), lipid particle (No1)
   2.2584e-05 prot_P38139 [cytoplasm] + pmet_r_3267 [lipid particle] => H+ [lipid particle] + oleate [lipid particle] + diglyceride (1-16:0, 2-16:1) [lipid particle]
   Genes: LDH1

1088. TAG lipase (1-16:0, 2-16:1, 3-18:1), lipid particle (No2)
   2.2584e-05 prot_P36165 [cytoplasm] + pmet_r_3267 [lipid particle] => H+ [lipid particle] + oleate [lipid particle] + diglyceride (1-16:0, 2-16:1) [lipid particle]
   Genes: TGL4

1089. TAG lipase (1-16:0, 2-16:1, 3-18:1), lipid particle (No3)
   2.2584e-05 prot_P40308 [cytoplasm] + pmet_r_3267 [lipid particle] => H+ [lipid particle] + oleate [lipid particle] + diglyceride (1-16:0, 2-16:1) [lipid particle]
   Genes: TGL3

1090. TAG lipase (1-16:0, 2-16:1, 3-18:1), lipid particle (No4)
   2.2584e-05 prot_Q12043 [cytoplasm] + pmet_r_3267 [lipid particle] => H+ [lipid particle] + oleate [lipid particle] + diglyceride (1-16:0, 2-16:1) [lipid particle]
   Genes: TGL5

1091. TAG lipase (1-16:1, 2-16:1, 3-16:0), lipid particle (arm)
   triglyceride (1-16:1, 2-16:1, 3-16:0) + H2O => pmet_r_3268  (lipid particle)
   Genes: LDH1 or TGL4 or TGL3 or TGL5

1092. TAG lipase (1-16:1, 2-16:1, 3-16:0), lipid particle (No1)
   2.2584e-05 prot_P38139 [cytoplasm] + pmet_r_3268 [lipid particle] => H+ [lipid particle] + palmitate [lipid particle] + diglyceride (1-16:1, 2-16:1) [lipid particle]
   Genes: LDH1

1093. TAG lipase (1-16:1, 2-16:1, 3-16:0), lipid particle (No2)
   2.2584e-05 prot_P36165 [cytoplasm] + pmet_r_3268 [lipid particle] => H+ [lipid particle] + palmitate [lipid particle] + diglyceride (1-16:1, 2-16:1) [lipid particle]
   Genes: TGL4

1094. TAG lipase (1-16:1, 2-16:1, 3-16:0), lipid particle (No3)
   2.2584e-05 prot_P40308 [cytoplasm] + pmet_r_3268 [lipid particle] => H+ [lipid particle] + palmitate [lipid particle] + diglyceride (1-16:1, 2-16:1) [lipid particle]
   Genes: TGL3

1095. TAG lipase (1-16:1, 2-16:1, 3-16:0), lipid particle (No4)
   2.2584e-05 prot_Q12043 [cytoplasm] + pmet_r_3268 [lipid particle] => H+ [lipid particle] + palmitate [lipid particle] + diglyceride (1-16:1, 2-16:1) [lipid particle]
   Genes: TGL5

1096. TAG lipase (1-16:1, 2-16:1, 3-16:1), lipid particle (arm)
   triglyceride (1-16:1, 2-16:1, 3-16:1) + H2O => pmet_r_3269  (lipid particle)
   Genes: LDH1 or TGL4 or TGL3 or TGL5

1097. TAG lipase (1-16:1, 2-16:1, 3-16:1), lipid particle (No1)
   2.2584e-05 prot_P38139 [cytoplasm] + pmet_r_3269 [lipid particle] => H+ [lipid particle] + palmitoleate [lipid particle] + diglyceride (1-16:1, 2-16:1) [lipid particle]
   Genes: LDH1

1098. TAG lipase (1-16:1, 2-16:1, 3-16:1), lipid particle (No2)
   2.2584e-05 prot_P36165 [cytoplasm] + pmet_r_3269 [lipid particle] => H+ [lipid particle] + palmitoleate [lipid particle] + diglyceride (1-16:1, 2-16:1) [lipid particle]
   Genes: TGL4

1099. TAG lipase (1-16:1, 2-16:1, 3-16:1), lipid particle (No3)
   2.2584e-05 prot_P40308 [cytoplasm] + pmet_r_3269 [lipid particle] => H+ [lipid particle] + palmitoleate [lipid particle] + diglyceride (1-16:1, 2-16:1) [lipid particle]
   Genes: TGL3

1100. TAG lipase (1-16:1, 2-16:1, 3-16:1), lipid particle (No4)
   2.2584e-05 prot_Q12043 [cytoplasm] + pmet_r_3269 [lipid particle] => H+ [lipid particle] + palmitoleate [lipid particle] + diglyceride (1-16:1, 2-16:1) [lipid particle]
   Genes: TGL5

1101. TAG lipase (1-16:1, 2-16:1, 3-18:0), lipid particle (arm)
   triglyceride (1-16:1, 2-16:1, 3-18:0) + H2O => pmet_r_3270  (lipid particle)
   Genes: LDH1 or TGL4 or TGL3 or TGL5

1102. TAG lipase (1-16:1, 2-16:1, 3-18:0), lipid particle (No1)
   2.2584e-05 prot_P38139 [cytoplasm] + pmet_r_3270 [lipid particle] => H+ [lipid particle] + stearate [lipid particle] + diglyceride (1-16:1, 2-16:1) [lipid particle]
   Genes: LDH1

1103. TAG lipase (1-16:1, 2-16:1, 3-18:0), lipid particle (No2)
   2.2584e-05 prot_P36165 [cytoplasm] + pmet_r_3270 [lipid particle] => H+ [lipid particle] + stearate [lipid particle] + diglyceride (1-16:1, 2-16:1) [lipid particle]
   Genes: TGL4

1104. TAG lipase (1-16:1, 2-16:1, 3-18:0), lipid particle (No3)
   2.2584e-05 prot_P40308 [cytoplasm] + pmet_r_3270 [lipid particle] => H+ [lipid particle] + stearate [lipid particle] + diglyceride (1-16:1, 2-16:1) [lipid particle]
   Genes: TGL3

1105. TAG lipase (1-16:1, 2-16:1, 3-18:0), lipid particle (No4)
   2.2584e-05 prot_Q12043 [cytoplasm] + pmet_r_3270 [lipid particle] => H+ [lipid particle] + stearate [lipid particle] + diglyceride (1-16:1, 2-16:1) [lipid particle]
   Genes: TGL5

1106. TAG lipase (1-16:1, 2-16:1, 3-18:1), lipid particle (arm)
   triglyceride (1-16:1, 2-16:1, 3-18:1) + H2O => pmet_r_3271  (lipid particle)
   Genes: LDH1 or TGL4 or TGL3 or TGL5

1107. TAG lipase (1-16:1, 2-16:1, 3-18:1), lipid particle (No1)
   2.2584e-05 prot_P38139 [cytoplasm] + pmet_r_3271 [lipid particle] => H+ [lipid particle] + oleate [lipid particle] + diglyceride (1-16:1, 2-16:1) [lipid particle]
   Genes: LDH1

1108. TAG lipase (1-16:1, 2-16:1, 3-18:1), lipid particle (No2)
   2.2584e-05 prot_P36165 [cytoplasm] + pmet_r_3271 [lipid particle] => H+ [lipid particle] + oleate [lipid particle] + diglyceride (1-16:1, 2-16:1) [lipid particle]
   Genes: TGL4

1109. TAG lipase (1-16:1, 2-16:1, 3-18:1), lipid particle (No3)
   2.2584e-05 prot_P40308 [cytoplasm] + pmet_r_3271 [lipid particle] => H+ [lipid particle] + oleate [lipid particle] + diglyceride (1-16:1, 2-16:1) [lipid particle]
   Genes: TGL3

1110. TAG lipase (1-16:1, 2-16:1, 3-18:1), lipid particle (No4)
   2.2584e-05 prot_Q12043 [cytoplasm] + pmet_r_3271 [lipid particle] => H+ [lipid particle] + oleate [lipid particle] + diglyceride (1-16:1, 2-16:1) [lipid particle]
   Genes: TGL5

1111. TAG lipase (1-18:0, 2-16:1, 3-16:0), lipid particle (arm)
   triglyceride (1-18:0, 2-16:1, 3-16:0) + H2O => pmet_r_3272  (lipid particle)
   Genes: LDH1 or TGL4 or TGL3 or TGL5

1112. TAG lipase (1-18:0, 2-16:1, 3-16:0), lipid particle (No1)
   2.2584e-05 prot_P38139 [cytoplasm] + pmet_r_3272 [lipid particle] => H+ [lipid particle] + palmitate [lipid particle] + diglyceride (1-18:0, 2-16:1) [lipid particle]
   Genes: LDH1

1113. TAG lipase (1-18:0, 2-16:1, 3-16:0), lipid particle (No2)
   2.2584e-05 prot_P36165 [cytoplasm] + pmet_r_3272 [lipid particle] => H+ [lipid particle] + palmitate [lipid particle] + diglyceride (1-18:0, 2-16:1) [lipid particle]
   Genes: TGL4

1114. TAG lipase (1-18:0, 2-16:1, 3-16:0), lipid particle (No3)
   2.2584e-05 prot_P40308 [cytoplasm] + pmet_r_3272 [lipid particle] => H+ [lipid particle] + palmitate [lipid particle] + diglyceride (1-18:0, 2-16:1) [lipid particle]
   Genes: TGL3

1115. TAG lipase (1-18:0, 2-16:1, 3-16:0), lipid particle (No4)
   2.2584e-05 prot_Q12043 [cytoplasm] + pmet_r_3272 [lipid particle] => H+ [lipid particle] + palmitate [lipid particle] + diglyceride (1-18:0, 2-16:1) [lipid particle]
   Genes: TGL5

1116. TAG lipase (1-18:0, 2-16:1, 3-16:1), lipid particle (arm)
   triglyceride (1-18:0, 2-16:1, 3-16:1) + H2O => pmet_r_3273  (lipid particle)
   Genes: LDH1 or TGL4 or TGL3 or TGL5

1117. TAG lipase (1-18:0, 2-16:1, 3-16:1), lipid particle (No1)
   2.2584e-05 prot_P38139 [cytoplasm] + pmet_r_3273 [lipid particle] => H+ [lipid particle] + palmitoleate [lipid particle] + diglyceride (1-18:0, 2-16:1) [lipid particle]
   Genes: LDH1

1118. TAG lipase (1-18:0, 2-16:1, 3-16:1), lipid particle (No2)
   2.2584e-05 prot_P36165 [cytoplasm] + pmet_r_3273 [lipid particle] => H+ [lipid particle] + palmitoleate [lipid particle] + diglyceride (1-18:0, 2-16:1) [lipid particle]
   Genes: TGL4

1119. TAG lipase (1-18:0, 2-16:1, 3-16:1), lipid particle (No3)
   2.2584e-05 prot_P40308 [cytoplasm] + pmet_r_3273 [lipid particle] => H+ [lipid particle] + palmitoleate [lipid particle] + diglyceride (1-18:0, 2-16:1) [lipid particle]
   Genes: TGL3

1120. TAG lipase (1-18:0, 2-16:1, 3-16:1), lipid particle (No4)
   2.2584e-05 prot_Q12043 [cytoplasm] + pmet_r_3273 [lipid particle] => H+ [lipid particle] + palmitoleate [lipid particle] + diglyceride (1-18:0, 2-16:1) [lipid particle]
   Genes: TGL5

1121. TAG lipase (1-18:0, 2-16:1, 3-18:0), lipid particle (arm)
   triglyceride (1-18:0, 2-16:1, 3-18:0) + H2O => pmet_r_3274  (lipid particle)
   Genes: LDH1 or TGL4 or TGL3 or TGL5

1122. TAG lipase (1-18:0, 2-16:1, 3-18:0), lipid particle (No1)
   2.2584e-05 prot_P38139 [cytoplasm] + pmet_r_3274 [lipid particle] => H+ [lipid particle] + stearate [lipid particle] + diglyceride (1-18:0, 2-16:1) [lipid particle]
   Genes: LDH1

1123. TAG lipase (1-18:0, 2-16:1, 3-18:0), lipid particle (No2)
   2.2584e-05 prot_P36165 [cytoplasm] + pmet_r_3274 [lipid particle] => H+ [lipid particle] + stearate [lipid particle] + diglyceride (1-18:0, 2-16:1) [lipid particle]
   Genes: TGL4

1124. TAG lipase (1-18:0, 2-16:1, 3-18:0), lipid particle (No3)
   2.2584e-05 prot_P40308 [cytoplasm] + pmet_r_3274 [lipid particle] => H+ [lipid particle] + stearate [lipid particle] + diglyceride (1-18:0, 2-16:1) [lipid particle]
   Genes: TGL3

1125. TAG lipase (1-18:0, 2-16:1, 3-18:0), lipid particle (No4)
   2.2584e-05 prot_Q12043 [cytoplasm] + pmet_r_3274 [lipid particle] => H+ [lipid particle] + stearate [lipid particle] + diglyceride (1-18:0, 2-16:1) [lipid particle]
   Genes: TGL5

1126. TAG lipase (1-18:0, 2-16:1, 3-18:1), lipid particle (arm)
   triglyceride (1-18:0, 2-16:1, 3-18:1) + H2O => pmet_r_3275  (lipid particle)
   Genes: LDH1 or TGL4 or TGL3 or TGL5

1127. TAG lipase (1-18:0, 2-16:1, 3-18:1), lipid particle (No1)
   2.2584e-05 prot_P38139 [cytoplasm] + pmet_r_3275 [lipid particle] => H+ [lipid particle] + oleate [lipid particle] + diglyceride (1-18:0, 2-16:1) [lipid particle]
   Genes: LDH1

1128. TAG lipase (1-18:0, 2-16:1, 3-18:1), lipid particle (No2)
   2.2584e-05 prot_P36165 [cytoplasm] + pmet_r_3275 [lipid particle] => H+ [lipid particle] + oleate [lipid particle] + diglyceride (1-18:0, 2-16:1) [lipid particle]
   Genes: TGL4

1129. TAG lipase (1-18:0, 2-16:1, 3-18:1), lipid particle (No3)
   2.2584e-05 prot_P40308 [cytoplasm] + pmet_r_3275 [lipid particle] => H+ [lipid particle] + oleate [lipid particle] + diglyceride (1-18:0, 2-16:1) [lipid particle]
   Genes: TGL3

1130. TAG lipase (1-18:0, 2-16:1, 3-18:1), lipid particle (No4)
   2.2584e-05 prot_Q12043 [cytoplasm] + pmet_r_3275 [lipid particle] => H+ [lipid particle] + oleate [lipid particle] + diglyceride (1-18:0, 2-16:1) [lipid particle]
   Genes: TGL5

1131. TAG lipase (1-18:1, 2-16:1, 3-16:0), lipid particle (arm)
   triglyceride (1-18:1, 2-16:1, 3-16:0) + H2O => pmet_r_3276  (lipid particle)
   Genes: LDH1 or TGL4 or TGL3 or TGL5

1132. TAG lipase (1-18:1, 2-16:1, 3-16:0), lipid particle (No1)
   2.2584e-05 prot_P38139 [cytoplasm] + pmet_r_3276 [lipid particle] => H+ [lipid particle] + palmitate [lipid particle] + diglyceride (1-18:1, 2-16:1) [lipid particle]
   Genes: LDH1

1133. TAG lipase (1-18:1, 2-16:1, 3-16:0), lipid particle (No2)
   2.2584e-05 prot_P36165 [cytoplasm] + pmet_r_3276 [lipid particle] => H+ [lipid particle] + palmitate [lipid particle] + diglyceride (1-18:1, 2-16:1) [lipid particle]
   Genes: TGL4

1134. TAG lipase (1-18:1, 2-16:1, 3-16:0), lipid particle (No3)
   2.2584e-05 prot_P40308 [cytoplasm] + pmet_r_3276 [lipid particle] => H+ [lipid particle] + palmitate [lipid particle] + diglyceride (1-18:1, 2-16:1) [lipid particle]
   Genes: TGL3

1135. TAG lipase (1-18:1, 2-16:1, 3-16:0), lipid particle (No4)
   2.2584e-05 prot_Q12043 [cytoplasm] + pmet_r_3276 [lipid particle] => H+ [lipid particle] + palmitate [lipid particle] + diglyceride (1-18:1, 2-16:1) [lipid particle]
   Genes: TGL5

1136. TAG lipase (1-18:1, 2-16:1, 3-16:1), lipid particle (arm)
   triglyceride (1-18:1, 2-16:1, 3-16:1) + H2O => pmet_r_3277  (lipid particle)
   Genes: LDH1 or TGL4 or TGL3 or TGL5

1137. TAG lipase (1-18:1, 2-16:1, 3-16:1), lipid particle (No1)
   2.2584e-05 prot_P38139 [cytoplasm] + pmet_r_3277 [lipid particle] => H+ [lipid particle] + palmitoleate [lipid particle] + diglyceride (1-18:1, 2-16:1) [lipid particle]
   Genes: LDH1

1138. TAG lipase (1-18:1, 2-16:1, 3-16:1), lipid particle (No2)
   2.2584e-05 prot_P36165 [cytoplasm] + pmet_r_3277 [lipid particle] => H+ [lipid particle] + palmitoleate [lipid particle] + diglyceride (1-18:1, 2-16:1) [lipid particle]
   Genes: TGL4

1139. TAG lipase (1-18:1, 2-16:1, 3-16:1), lipid particle (No3)
   2.2584e-05 prot_P40308 [cytoplasm] + pmet_r_3277 [lipid particle] => H+ [lipid particle] + palmitoleate [lipid particle] + diglyceride (1-18:1, 2-16:1) [lipid particle]
   Genes: TGL3

1140. TAG lipase (1-18:1, 2-16:1, 3-16:1), lipid particle (No4)
   2.2584e-05 prot_Q12043 [cytoplasm] + pmet_r_3277 [lipid particle] => H+ [lipid particle] + palmitoleate [lipid particle] + diglyceride (1-18:1, 2-16:1) [lipid particle]
   Genes: TGL5

1141. TAG lipase (1-18:1, 2-16:1, 3-18:0), lipid particle (arm)
   triglyceride (1-18:1, 2-16:1, 3-18:0) + H2O => pmet_r_3278  (lipid particle)
   Genes: LDH1 or TGL4 or TGL3 or TGL5

1142. TAG lipase (1-18:1, 2-16:1, 3-18:0), lipid particle (No1)
   2.2584e-05 prot_P38139 [cytoplasm] + pmet_r_3278 [lipid particle] => H+ [lipid particle] + stearate [lipid particle] + diglyceride (1-18:1, 2-16:1) [lipid particle]
   Genes: LDH1

1143. TAG lipase (1-18:1, 2-16:1, 3-18:0), lipid particle (No2)
   2.2584e-05 prot_P36165 [cytoplasm] + pmet_r_3278 [lipid particle] => H+ [lipid particle] + stearate [lipid particle] + diglyceride (1-18:1, 2-16:1) [lipid particle]
   Genes: TGL4

1144. TAG lipase (1-18:1, 2-16:1, 3-18:0), lipid particle (No3)
   2.2584e-05 prot_P40308 [cytoplasm] + pmet_r_3278 [lipid particle] => H+ [lipid particle] + stearate [lipid particle] + diglyceride (1-18:1, 2-16:1) [lipid particle]
   Genes: TGL3

1145. TAG lipase (1-18:1, 2-16:1, 3-18:0), lipid particle (No4)
   2.2584e-05 prot_Q12043 [cytoplasm] + pmet_r_3278 [lipid particle] => H+ [lipid particle] + stearate [lipid particle] + diglyceride (1-18:1, 2-16:1) [lipid particle]
   Genes: TGL5

1146. TAG lipase (1-18:1, 2-16:1, 3-18:1), lipid particle (arm)
   triglyceride (1-18:1, 2-16:1, 3-18:1) + H2O => pmet_r_3279  (lipid particle)
   Genes: LDH1 or TGL4 or TGL3 or TGL5

1147. TAG lipase (1-18:1, 2-16:1, 3-18:1), lipid particle (No1)
   2.2584e-05 prot_P38139 [cytoplasm] + pmet_r_3279 [lipid particle] => H+ [lipid particle] + oleate [lipid particle] + diglyceride (1-18:1, 2-16:1) [lipid particle]
   Genes: LDH1

1148. TAG lipase (1-18:1, 2-16:1, 3-18:1), lipid particle (No2)
   2.2584e-05 prot_P36165 [cytoplasm] + pmet_r_3279 [lipid particle] => H+ [lipid particle] + oleate [lipid particle] + diglyceride (1-18:1, 2-16:1) [lipid particle]
   Genes: TGL4

1149. TAG lipase (1-18:1, 2-16:1, 3-18:1), lipid particle (No3)
   2.2584e-05 prot_P40308 [cytoplasm] + pmet_r_3279 [lipid particle] => H+ [lipid particle] + oleate [lipid particle] + diglyceride (1-18:1, 2-16:1) [lipid particle]
   Genes: TGL3

1150. TAG lipase (1-18:1, 2-16:1, 3-18:1), lipid particle (No4)
   2.2584e-05 prot_Q12043 [cytoplasm] + pmet_r_3279 [lipid particle] => H+ [lipid particle] + oleate [lipid particle] + diglyceride (1-18:1, 2-16:1) [lipid particle]
   Genes: TGL5

1151. TAG lipase (1-16:0, 2-18:1, 3-16:0), lipid particle (arm)
   triglyceride (1-16:0, 2-18:1, 3-16:0) + H2O => pmet_r_3280  (lipid particle)
   Genes: LDH1 or TGL4 or TGL3 or TGL5

1152. TAG lipase (1-16:0, 2-18:1, 3-16:0), lipid particle (No1)
   2.2584e-05 prot_P38139 [cytoplasm] + pmet_r_3280 [lipid particle] => H+ [lipid particle] + palmitate [lipid particle] + diglyceride (1-16:0, 2-18:1) [lipid particle]
   Genes: LDH1

1153. TAG lipase (1-16:0, 2-18:1, 3-16:0), lipid particle (No2)
   2.2584e-05 prot_P36165 [cytoplasm] + pmet_r_3280 [lipid particle] => H+ [lipid particle] + palmitate [lipid particle] + diglyceride (1-16:0, 2-18:1) [lipid particle]
   Genes: TGL4

1154. TAG lipase (1-16:0, 2-18:1, 3-16:0), lipid particle (No3)
   2.2584e-05 prot_P40308 [cytoplasm] + pmet_r_3280 [lipid particle] => H+ [lipid particle] + palmitate [lipid particle] + diglyceride (1-16:0, 2-18:1) [lipid particle]
   Genes: TGL3

1155. TAG lipase (1-16:0, 2-18:1, 3-16:0), lipid particle (No4)
   2.2584e-05 prot_Q12043 [cytoplasm] + pmet_r_3280 [lipid particle] => H+ [lipid particle] + palmitate [lipid particle] + diglyceride (1-16:0, 2-18:1) [lipid particle]
   Genes: TGL5

1156. TAG lipase (1-16:0, 2-18:1, 3-16:1), lipid particle (arm)
   triglyceride (1-16:0, 2-18:1, 3-16:1) + H2O => pmet_r_3281  (lipid particle)
   Genes: LDH1 or TGL4 or TGL3 or TGL5

1157. TAG lipase (1-16:0, 2-18:1, 3-16:1), lipid particle (No1)
   2.2584e-05 prot_P38139 [cytoplasm] + pmet_r_3281 [lipid particle] => H+ [lipid particle] + palmitoleate [lipid particle] + diglyceride (1-16:0, 2-18:1) [lipid particle]
   Genes: LDH1

1158. TAG lipase (1-16:0, 2-18:1, 3-16:1), lipid particle (No2)
   2.2584e-05 prot_P36165 [cytoplasm] + pmet_r_3281 [lipid particle] => H+ [lipid particle] + palmitoleate [lipid particle] + diglyceride (1-16:0, 2-18:1) [lipid particle]
   Genes: TGL4

1159. TAG lipase (1-16:0, 2-18:1, 3-16:1), lipid particle (No3)
   2.2584e-05 prot_P40308 [cytoplasm] + pmet_r_3281 [lipid particle] => H+ [lipid particle] + palmitoleate [lipid particle] + diglyceride (1-16:0, 2-18:1) [lipid particle]
   Genes: TGL3

1160. TAG lipase (1-16:0, 2-18:1, 3-16:1), lipid particle (No4)
   2.2584e-05 prot_Q12043 [cytoplasm] + pmet_r_3281 [lipid particle] => H+ [lipid particle] + palmitoleate [lipid particle] + diglyceride (1-16:0, 2-18:1) [lipid particle]
   Genes: TGL5

1161. TAG lipase (1-16:0, 2-18:1, 3-18:0), lipid particle (arm)
   triglyceride (1-16:0, 2-18:1, 3-18:0) + H2O => pmet_r_3282  (lipid particle)
   Genes: LDH1 or TGL4 or TGL3 or TGL5

1162. TAG lipase (1-16:0, 2-18:1, 3-18:0), lipid particle (No1)
   2.2584e-05 prot_P38139 [cytoplasm] + pmet_r_3282 [lipid particle] => H+ [lipid particle] + stearate [lipid particle] + diglyceride (1-16:0, 2-18:1) [lipid particle]
   Genes: LDH1

1163. TAG lipase (1-16:0, 2-18:1, 3-18:0), lipid particle (No2)
   2.2584e-05 prot_P36165 [cytoplasm] + pmet_r_3282 [lipid particle] => H+ [lipid particle] + stearate [lipid particle] + diglyceride (1-16:0, 2-18:1) [lipid particle]
   Genes: TGL4

1164. TAG lipase (1-16:0, 2-18:1, 3-18:0), lipid particle (No3)
   2.2584e-05 prot_P40308 [cytoplasm] + pmet_r_3282 [lipid particle] => H+ [lipid particle] + stearate [lipid particle] + diglyceride (1-16:0, 2-18:1) [lipid particle]
   Genes: TGL3

1165. TAG lipase (1-16:0, 2-18:1, 3-18:0), lipid particle (No4)
   2.2584e-05 prot_Q12043 [cytoplasm] + pmet_r_3282 [lipid particle] => H+ [lipid particle] + stearate [lipid particle] + diglyceride (1-16:0, 2-18:1) [lipid particle]
   Genes: TGL5

1166. TAG lipase (1-16:0, 2-18:1, 3-18:1), lipid particle (arm)
   triglyceride (1-16:0, 2-18:1, 3-18:1) + H2O => pmet_r_3283  (lipid particle)
   Genes: LDH1 or TGL4 or TGL3 or TGL5

1167. TAG lipase (1-16:0, 2-18:1, 3-18:1), lipid particle (No1)
   2.2584e-05 prot_P38139 [cytoplasm] + pmet_r_3283 [lipid particle] => H+ [lipid particle] + oleate [lipid particle] + diglyceride (1-16:0, 2-18:1) [lipid particle]
   Genes: LDH1

1168. TAG lipase (1-16:0, 2-18:1, 3-18:1), lipid particle (No2)
   2.2584e-05 prot_P36165 [cytoplasm] + pmet_r_3283 [lipid particle] => H+ [lipid particle] + oleate [lipid particle] + diglyceride (1-16:0, 2-18:1) [lipid particle]
   Genes: TGL4

1169. TAG lipase (1-16:0, 2-18:1, 3-18:1), lipid particle (No3)
   2.2584e-05 prot_P40308 [cytoplasm] + pmet_r_3283 [lipid particle] => H+ [lipid particle] + oleate [lipid particle] + diglyceride (1-16:0, 2-18:1) [lipid particle]
   Genes: TGL3

1170. TAG lipase (1-16:0, 2-18:1, 3-18:1), lipid particle (No4)
   2.2584e-05 prot_Q12043 [cytoplasm] + pmet_r_3283 [lipid particle] => H+ [lipid particle] + oleate [lipid particle] + diglyceride (1-16:0, 2-18:1) [lipid particle]
   Genes: TGL5

1171. TAG lipase (1-16:1, 2-18:1, 3-16:0), lipid particle (arm)
   triglyceride (1-16:1, 2-18:1, 3-16:0) + H2O => pmet_r_3284  (lipid particle)
   Genes: LDH1 or TGL4 or TGL3 or TGL5

1172. TAG lipase (1-16:1, 2-18:1, 3-16:0), lipid particle (No1)
   2.2584e-05 prot_P38139 [cytoplasm] + pmet_r_3284 [lipid particle] => H+ [lipid particle] + palmitate [lipid particle] + diglyceride (1-16:1, 2-18:1) [lipid particle]
   Genes: LDH1

1173. TAG lipase (1-16:1, 2-18:1, 3-16:0), lipid particle (No2)
   2.2584e-05 prot_P36165 [cytoplasm] + pmet_r_3284 [lipid particle] => H+ [lipid particle] + palmitate [lipid particle] + diglyceride (1-16:1, 2-18:1) [lipid particle]
   Genes: TGL4

1174. TAG lipase (1-16:1, 2-18:1, 3-16:0), lipid particle (No3)
   2.2584e-05 prot_P40308 [cytoplasm] + pmet_r_3284 [lipid particle] => H+ [lipid particle] + palmitate [lipid particle] + diglyceride (1-16:1, 2-18:1) [lipid particle]
   Genes: TGL3

1175. TAG lipase (1-16:1, 2-18:1, 3-16:0), lipid particle (No4)
   2.2584e-05 prot_Q12043 [cytoplasm] + pmet_r_3284 [lipid particle] => H+ [lipid particle] + palmitate [lipid particle] + diglyceride (1-16:1, 2-18:1) [lipid particle]
   Genes: TGL5

1176. TAG lipase (1-16:1, 2-18:1, 3-16:1), lipid particle (arm)
   triglyceride (1-16:1, 2-18:1, 3-16:1) + H2O => pmet_r_3285  (lipid particle)
   Genes: LDH1 or TGL4 or TGL3 or TGL5

1177. TAG lipase (1-16:1, 2-18:1, 3-16:1), lipid particle (No1)
   2.2584e-05 prot_P38139 [cytoplasm] + pmet_r_3285 [lipid particle] => H+ [lipid particle] + palmitoleate [lipid particle] + diglyceride (1-16:1, 2-18:1) [lipid particle]
   Genes: LDH1

1178. TAG lipase (1-16:1, 2-18:1, 3-16:1), lipid particle (No2)
   2.2584e-05 prot_P36165 [cytoplasm] + pmet_r_3285 [lipid particle] => H+ [lipid particle] + palmitoleate [lipid particle] + diglyceride (1-16:1, 2-18:1) [lipid particle]
   Genes: TGL4

1179. TAG lipase (1-16:1, 2-18:1, 3-16:1), lipid particle (No3)
   2.2584e-05 prot_P40308 [cytoplasm] + pmet_r_3285 [lipid particle] => H+ [lipid particle] + palmitoleate [lipid particle] + diglyceride (1-16:1, 2-18:1) [lipid particle]
   Genes: TGL3

1180. TAG lipase (1-16:1, 2-18:1, 3-16:1), lipid particle (No4)
   2.2584e-05 prot_Q12043 [cytoplasm] + pmet_r_3285 [lipid particle] => H+ [lipid particle] + palmitoleate [lipid particle] + diglyceride (1-16:1, 2-18:1) [lipid particle]
   Genes: TGL5

1181. TAG lipase (1-16:1, 2-18:1, 3-18:0), lipid particle (arm)
   triglyceride (1-16:1, 2-18:1, 3-18:0) + H2O => pmet_r_3286  (lipid particle)
   Genes: LDH1 or TGL4 or TGL3 or TGL5

1182. TAG lipase (1-16:1, 2-18:1, 3-18:0), lipid particle (No1)
   2.2584e-05 prot_P38139 [cytoplasm] + pmet_r_3286 [lipid particle] => H+ [lipid particle] + stearate [lipid particle] + diglyceride (1-16:1, 2-18:1) [lipid particle]
   Genes: LDH1

1183. TAG lipase (1-16:1, 2-18:1, 3-18:0), lipid particle (No2)
   2.2584e-05 prot_P36165 [cytoplasm] + pmet_r_3286 [lipid particle] => H+ [lipid particle] + stearate [lipid particle] + diglyceride (1-16:1, 2-18:1) [lipid particle]
   Genes: TGL4

1184. TAG lipase (1-16:1, 2-18:1, 3-18:0), lipid particle (No3)
   2.2584e-05 prot_P40308 [cytoplasm] + pmet_r_3286 [lipid particle] => H+ [lipid particle] + stearate [lipid particle] + diglyceride (1-16:1, 2-18:1) [lipid particle]
   Genes: TGL3

1185. TAG lipase (1-16:1, 2-18:1, 3-18:0), lipid particle (No4)
   2.2584e-05 prot_Q12043 [cytoplasm] + pmet_r_3286 [lipid particle] => H+ [lipid particle] + stearate [lipid particle] + diglyceride (1-16:1, 2-18:1) [lipid particle]
   Genes: TGL5

1186. TAG lipase (1-16:1, 2-18:1, 3-18:1), lipid particle (arm)
   triglyceride (1-16:1, 2-18:1, 3-18:1) + H2O => pmet_r_3287  (lipid particle)
   Genes: LDH1 or TGL4 or TGL3 or TGL5

1187. TAG lipase (1-16:1, 2-18:1, 3-18:1), lipid particle (No1)
   2.2584e-05 prot_P38139 [cytoplasm] + pmet_r_3287 [lipid particle] => H+ [lipid particle] + oleate [lipid particle] + diglyceride (1-16:1, 2-18:1) [lipid particle]
   Genes: LDH1

1188. TAG lipase (1-16:1, 2-18:1, 3-18:1), lipid particle (No2)
   2.2584e-05 prot_P36165 [cytoplasm] + pmet_r_3287 [lipid particle] => H+ [lipid particle] + oleate [lipid particle] + diglyceride (1-16:1, 2-18:1) [lipid particle]
   Genes: TGL4

1189. TAG lipase (1-16:1, 2-18:1, 3-18:1), lipid particle (No3)
   2.2584e-05 prot_P40308 [cytoplasm] + pmet_r_3287 [lipid particle] => H+ [lipid particle] + oleate [lipid particle] + diglyceride (1-16:1, 2-18:1) [lipid particle]
   Genes: TGL3

1190. TAG lipase (1-16:1, 2-18:1, 3-18:1), lipid particle (No4)
   2.2584e-05 prot_Q12043 [cytoplasm] + pmet_r_3287 [lipid particle] => H+ [lipid particle] + oleate [lipid particle] + diglyceride (1-16:1, 2-18:1) [lipid particle]
   Genes: TGL5

1191. TAG lipase (1-18:0, 2-18:1, 3-16:0), lipid particle (arm)
   triglyceride (1-18:0, 2-18:1, 3-16:0) + H2O => pmet_r_3288  (lipid particle)
   Genes: LDH1 or TGL4 or TGL3 or TGL5

1192. TAG lipase (1-18:0, 2-18:1, 3-16:0), lipid particle (No1)
   2.2584e-05 prot_P38139 [cytoplasm] + pmet_r_3288 [lipid particle] => H+ [lipid particle] + palmitate [lipid particle] + diglyceride (1-18:0, 2-18:1) [lipid particle]
   Genes: LDH1

1193. TAG lipase (1-18:0, 2-18:1, 3-16:0), lipid particle (No2)
   2.2584e-05 prot_P36165 [cytoplasm] + pmet_r_3288 [lipid particle] => H+ [lipid particle] + palmitate [lipid particle] + diglyceride (1-18:0, 2-18:1) [lipid particle]
   Genes: TGL4

1194. TAG lipase (1-18:0, 2-18:1, 3-16:0), lipid particle (No3)
   2.2584e-05 prot_P40308 [cytoplasm] + pmet_r_3288 [lipid particle] => H+ [lipid particle] + palmitate [lipid particle] + diglyceride (1-18:0, 2-18:1) [lipid particle]
   Genes: TGL3

1195. TAG lipase (1-18:0, 2-18:1, 3-16:0), lipid particle (No4)
   2.2584e-05 prot_Q12043 [cytoplasm] + pmet_r_3288 [lipid particle] => H+ [lipid particle] + palmitate [lipid particle] + diglyceride (1-18:0, 2-18:1) [lipid particle]
   Genes: TGL5

1196. TAG lipase (1-18:0, 2-18:1, 3-16:1), lipid particle (arm)
   triglyceride (1-18:0, 2-18:1, 3-16:1) + H2O => pmet_r_3289  (lipid particle)
   Genes: LDH1 or TGL4 or TGL3 or TGL5

1197. TAG lipase (1-18:0, 2-18:1, 3-16:1), lipid particle (No1)
   2.2584e-05 prot_P38139 [cytoplasm] + pmet_r_3289 [lipid particle] => H+ [lipid particle] + palmitoleate [lipid particle] + diglyceride (1-18:0, 2-18:1) [lipid particle]
   Genes: LDH1

1198. TAG lipase (1-18:0, 2-18:1, 3-16:1), lipid particle (No2)
   2.2584e-05 prot_P36165 [cytoplasm] + pmet_r_3289 [lipid particle] => H+ [lipid particle] + palmitoleate [lipid particle] + diglyceride (1-18:0, 2-18:1) [lipid particle]
   Genes: TGL4

1199. TAG lipase (1-18:0, 2-18:1, 3-16:1), lipid particle (No3)
   2.2584e-05 prot_P40308 [cytoplasm] + pmet_r_3289 [lipid particle] => H+ [lipid particle] + palmitoleate [lipid particle] + diglyceride (1-18:0, 2-18:1) [lipid particle]
   Genes: TGL3

1200. TAG lipase (1-18:0, 2-18:1, 3-16:1), lipid particle (No4)
   2.2584e-05 prot_Q12043 [cytoplasm] + pmet_r_3289 [lipid particle] => H+ [lipid particle] + palmitoleate [lipid particle] + diglyceride (1-18:0, 2-18:1) [lipid particle]
   Genes: TGL5

1201. TAG lipase (1-18:0, 2-18:1, 3-18:0), lipid particle (arm)
   triglyceride (1-18:0, 2-18:1, 3-18:0) + H2O => pmet_r_3290  (lipid particle)
   Genes: LDH1 or TGL4 or TGL3 or TGL5

1202. TAG lipase (1-18:0, 2-18:1, 3-18:0), lipid particle (No1)
   2.2584e-05 prot_P38139 [cytoplasm] + pmet_r_3290 [lipid particle] => H+ [lipid particle] + stearate [lipid particle] + diglyceride (1-18:0, 2-18:1) [lipid particle]
   Genes: LDH1

1203. TAG lipase (1-18:0, 2-18:1, 3-18:0), lipid particle (No2)
   2.2584e-05 prot_P36165 [cytoplasm] + pmet_r_3290 [lipid particle] => H+ [lipid particle] + stearate [lipid particle] + diglyceride (1-18:0, 2-18:1) [lipid particle]
   Genes: TGL4

1204. TAG lipase (1-18:0, 2-18:1, 3-18:0), lipid particle (No3)
   2.2584e-05 prot_P40308 [cytoplasm] + pmet_r_3290 [lipid particle] => H+ [lipid particle] + stearate [lipid particle] + diglyceride (1-18:0, 2-18:1) [lipid particle]
   Genes: TGL3

1205. TAG lipase (1-18:0, 2-18:1, 3-18:0), lipid particle (No4)
   2.2584e-05 prot_Q12043 [cytoplasm] + pmet_r_3290 [lipid particle] => H+ [lipid particle] + stearate [lipid particle] + diglyceride (1-18:0, 2-18:1) [lipid particle]
   Genes: TGL5

1206. TAG lipase (1-18:0, 2-18:1, 3-18:1), lipid particle (arm)
   triglyceride (1-18:0, 2-18:1, 3-18:1) + H2O => pmet_r_3291  (lipid particle)
   Genes: LDH1 or TGL4 or TGL3 or TGL5

1207. TAG lipase (1-18:0, 2-18:1, 3-18:1), lipid particle (No1)
   2.2584e-05 prot_P38139 [cytoplasm] + pmet_r_3291 [lipid particle] => H+ [lipid particle] + oleate [lipid particle] + diglyceride (1-18:0, 2-18:1) [lipid particle]
   Genes: LDH1

1208. TAG lipase (1-18:0, 2-18:1, 3-18:1), lipid particle (No2)
   2.2584e-05 prot_P36165 [cytoplasm] + pmet_r_3291 [lipid particle] => H+ [lipid particle] + oleate [lipid particle] + diglyceride (1-18:0, 2-18:1) [lipid particle]
   Genes: TGL4

1209. TAG lipase (1-18:0, 2-18:1, 3-18:1), lipid particle (No3)
   2.2584e-05 prot_P40308 [cytoplasm] + pmet_r_3291 [lipid particle] => H+ [lipid particle] + oleate [lipid particle] + diglyceride (1-18:0, 2-18:1) [lipid particle]
   Genes: TGL3

1210. TAG lipase (1-18:0, 2-18:1, 3-18:1), lipid particle (No4)
   2.2584e-05 prot_Q12043 [cytoplasm] + pmet_r_3291 [lipid particle] => H+ [lipid particle] + oleate [lipid particle] + diglyceride (1-18:0, 2-18:1) [lipid particle]
   Genes: TGL5

1211. TAG lipase (1-18:1, 2-18:1, 3-16:0), lipid particle (arm)
   triglyceride (1-18:1, 2-18:1, 3-16:0) + H2O => pmet_r_3292  (lipid particle)
   Genes: LDH1 or TGL4 or TGL3 or TGL5

Subsystem: Biosynthesis of secondary metabolites